Pyruvate fermentation to lactate in Drosophila persimilis

Class: Fermentation. Proteins placed by automatic annotation (unreviewed entries).

Sub-pathway: (S)-lactate from pyruvate
Step 1 of 1: L-lactate dehydrogenase (EC 1.1.1.27). Genes: Dper\GL22518 (Dper_GL22518, B4H195)
  (S)-lactate + NAD(+) = pyruvate + NADH + H(+) [RHEA:23444]

Not placed at a step:
Other members. Genes: Dper\GL15337 (Dper_GL15337, B4HDG3)
